Pyrroloquinoline quinone biosynthesis in Massilia eburnea

Class: Cofactor biosynthesis. Proteins placed by automatic annotation (unreviewed entries).

Member: pyrroloquinoline-quinone synthase (EC 1.3.3.11). Genes: pqqC (GM658_25855, A0A6L6QPL9)
  6-(2-amino-2-carboxyethyl)-7,8-dioxo-1,2,3,4,7,8-hexahydroquinoline-2,4-dicarboxylate + 3 O2 = pyrroloquinoline quinone + 2 H2O2 + 2 H2O + H(+) [RHEA:10692]
Member: PqqA peptide cyclase (EC 1.21.98.4). Genes: pqqE (GM658_25865, A0A6L6QQT0)
  [PQQ precursor protein] + S-adenosyl-L-methionine = E-Y cross-linked-[PQQ precursor protein] + 5'-deoxyadenosine + L-methionine + H(+) [RHEA:56836]
Other members. Genes: pqqA (GM658_25845, A0A6L6QNT1), pqqD (GM658_25860, A0A6L6QPB5), pqqB (GM658_25850, A0A6L6QR91)
